Secondary metabolism > betaines
Chenopodium quinoa, MapMan bin assignment (MapMan store resource 546)

Identifier: 9.3
Parent bin: Secondary metabolism
Child terms with annotated genes: Secondary metabolism > betaines > glycinebetaine biosynthesis (7)

Secondary metabolism > betaines > glycinebetaine biosynthesis (7):
- aur62008284-ra
- aur62008285-ra
- aur62027431-ra
- aur62031264-ra
- aur62032506-ra
- aur62043230-ra
- aur62031047-ra
